Transport, Outer Membrane in Microbacterium indicum DSM 19969
Subsystem of EMBL GEMs Microbacterium indicum DSM 19969, a genome-scale metabolic model of Microbacterium indicum DSM 19969. It holds 8 reactions and 1 gene.
The model file names no subsystems; reactions are grouped by the subsystem or pathway that their identifiers have in BiGG, VMH, KEGG or MetaCyc, so a group may be only a fragment of its pathway.

reaction | equation | compartment | EC | gene rule | PMID
Benzyl alcohol transport via diffusion (extraorganism to periplasm) | Benzyl alcohol [periplasm] <-> Benzyl alcohol [extracellular space] | several | - | - | -
Fatty acid (dodecanoate) transport via facilitated irreversible diffusion (extracellular to periplasm) | Dodecanoate (n-C12:0) [extracellular space] -> Dodecanoate (n-C12:0) [periplasm] | several | - | - | -
Hexadecenoate transport via facilitated irreversible diffusion (extracellular to periplasm) | Hexadecenoate (n-C16:1) [extracellular space] -> Hexadecenoate (n-C16:1) [periplasm] | several | - | - | -
4-hydroxyphenylacetate transport via diffusion (extracellular to periplasm) | 4-Hydroxyphenylacetate [extracellular space] <-> 4-Hydroxyphenylacetate [periplasm] | several | - | WP_029149611.1 | -
Protoheme transport irreversible out via diffusion (periplasm to extracellular) | Protoheme [periplasm] -> Protoheme [extracellular space] | several | - | - | -
Tetradecanoate transport via facilitated irreversible diffusion (extracellular to periplasm) | Tetradecanoate (n-C14:0) [extracellular space] -> Tetradecanoate (n-C14:0) [periplasm] | several | - | - | -
Tetradecenoate transport via facilitated irreversible diffusion (extracellular to periplasm) | Tetradecenoate (n-C14:1) [extracellular space] -> Tetradecenoate (n-C14:1) [periplasm] | several | - | - | -
Uridine transport via diffusion (extracellular to periplasm) | Uridine [extracellular space] <-> Uridine [periplasm] | several | - | - | -